L-valine biosynthesis in Caldichromatium japonicum

Class: Amino-acid biosynthesis. Proteins placed by automatic annotation (unreviewed entries).

Sub-pathway: L-valine from pyruvate
Step 1 of 4: acetolactate synthase (EC 2.2.1.6). Genes: ilvN (GWK36_05695, A0A6G7VCP2), ilvB (GWK36_12995, A0A6G7VFV0), ilvB (GWK36_05690, A0A6G7VGY1)
  2 pyruvate + H(+) = (2S)-2-acetolactate + CO2 [RHEA:25249]
Step 2 of 4: ketol-acid reductoisomerase (NADP(+)) (EC 1.1.1.86); ketol-acid reductoisomerase [NAD(P)(+)] (EC 1.1.1.383). Genes: ilvC (GWK36_05700, A0A6G7VCH8)
  (2R)-2,3-dihydroxy-3-methylbutanoate + NADP(+) = (2S)-2-acetolactate + NADPH + H(+) [RHEA:22068]
  (2R,3R)-2,3-dihydroxy-3-methylpentanoate + NADP(+) = (S)-2-ethyl-2-hydroxy-3-oxobutanoate + NADPH + H(+) [RHEA:13493]
Step 3 of 4: dihydroxy-acid dehydratase (EC 4.2.1.9). Genes: ilvD (GWK36_13795, A0A6G7VG73)
  (2R)-2,3-dihydroxy-3-methylbutanoate = 3-methyl-2-oxobutanoate + H2O [RHEA:24809]
  (2R,3R)-2,3-dihydroxy-3-methylpentanoate = (S)-3-methyl-2-oxopentanoate + H2O [RHEA:27694]
Step 4 of 4: branched-chain-amino-acid transaminase (EC 2.6.1.42). Genes: ilvE (GWK36_07010, A0A6G7VCS9)
  L-isoleucine + 2-oxoglutarate = (S)-3-methyl-2-oxopentanoate + L-glutamate [RHEA:24801]
  L-valine + 2-oxoglutarate = 3-methyl-2-oxobutanoate + L-glutamate [RHEA:24813]
  L-leucine + 2-oxoglutarate = 4-methyl-2-oxopentanoate + L-glutamate [RHEA:18321]
